Manes.05G017100 targets
Manihot esculenta, PlantRegMap

Method: promoter motif matches that lie in conserved elements or pass the FunTFBS conservation filter

Targets with a functional binding site (FunTFBS) (6):
Manes.17G111400, Manes.02G042300, Manes.15G146800, Manes.14G096100, Manes.03G179600, Manes.15G028400

Targets with a motif in a conserved element (71):
Manes.10G080000, Manes.13G118000, Manes.03G015200, Manes.12G138200, Manes.01G168400, Manes.01G269400, Manes.01G125300, Manes.04G000800, Manes.05G049600, Manes.02G077400, Manes.04G070900, Manes.01G148800, Manes.05G075600, Manes.14G024400, Manes.S070400, Manes.16G034000, Manes.10G008100, Manes.02G080700, Manes.07G126100, Manes.14G091400, Manes.03G148500, Manes.14G053400, Manes.14G018000, Manes.03G123200, Manes.14G019100,
Manes.18G015400, Manes.09G072700, Manes.13G031000, Manes.10G146400, Manes.09G182800, Manes.03G122300, Manes.16G047700, Manes.08G092000, Manes.16G009900, Manes.12G026400, Manes.03G179800, Manes.09G106700, Manes.12G128500, Manes.14G048500, Manes.S010700, Manes.13G137100, Manes.08G158300, Manes.03G039500, Manes.17G062700, Manes.01G065000, Manes.08G022800, Manes.06G138900, Manes.08G128900, Manes.01G246500, Manes.06G068600,
Manes.07G061700, Manes.13G034100, Manes.17G097100, Manes.06G134300, Manes.13G109200, Manes.15G006000, Manes.02G153000, Manes.01G120900, Manes.07G099000, Manes.16G106800, Manes.17G058500, Manes.17G081900, Manes.14G106700, Manes.02G153700, Manes.18G068500, Manes.03G184700, Manes.08G116400, Manes.03G107100, Manes.05G076800, Manes.06G129400, Manes.03G028900
